EMBL GEMs Acidithiobacillus ferrooxidans ATCC 23270: Alternate Carbon Metabolism
Organism: Acidithiobacillus ferrooxidans ATCC 23270
47 reactions and 35 genes.
The model file names no subsystems; reactions are grouped by the subsystem or pathway that their identifiers have in BiGG, VMH, KEGG or MetaCyc, so a group may be only a fragment of its pathway.

reaction | equation | compartment | EC | gene rule | PMID
5-dehydro-D-gluconate reductase | 5-Dehydro-D-gluconate + H+ + NADPH <=> D-Gluconate + NADP+ | cytosol | 1.1.1.69 | AFE_RS14245 | -
Arabinose-5-phosphate isomerase | D-Ribulose 5-phosphate <=> D-Arabinose 5-phosphate | cytosol | 5.3.1.13 | AFE_RS13885 | -
N-acetylmuramate 6-phosphate hydrolase | N-acetylmuramate 6-phosphate + H2O => N-Acetyl-D-glucosamine 6-phosphate + D-Lactate | cytosol | 4.2.1.126 | - | -
Alcohol dehydrogenase (methanol) | Methanol + NAD+ <=> Formaldehyde + H+ + NADH | cytosol | 1.1.1.244 | - | -
Alcohol dehydrogenase (glycerol) | D-Glyceraldehyde + H+ + NADH <=> Glycerol + NAD+ | cytosol | 1.1.1.72 | AFE_RS03295 | -
Aldehyde dehydrogenase (acetaldehyde, NAD) | Acetaldehyde + H2O + NAD+ => Acetate + 2 H+ + NADH | cytosol | 1.2.1.5 | exaC or adh | -
Aldehyde dehydrogenase (acetaldehyde, NADP) | Acetaldehyde + H2O + NADP+ => Acetate + 2 H+ + NADPH | cytosol | 1.2.1.5 | exaC or adh | -
Aldehyde dehydrogenase (propanal, NADP) | H2O + NADP+ + Propanal => 2 H+ + NADPH + Propionate (n-C3:0) | cytosol | - | exaC or adh | -
Propionate kinase | ADP + Propanoyl phosphate <=> ATP + Propionate (n-C3:0) | cytosol | 2.7.2.15 | AFE_RS08395 | -
L-fucose isomerase | D Arabinose <=> D-Ribulose | cytosol | 5.3.1.3 | mutS | -
3,5-cyclic-nucleotide phosphodiesterase | H2O + Cyclic diguanosine monophosphate => H+ + 5-Phosphoguanylyl(3->5)guanosine | cytosol | - | AFE_RS00120 or AFE_RS10285 or WP_012535753.1 or AFE_RS07965 or WP_012607195.1 | -
Beta-fructofuranosidase | H2O + Sucrose 6-phosphate => D-Fructose + D-Glucose 6-phosphate | cytosol | 3.2.1.26 | - | -
Hexokinase (D-fructose:ATP) | ATP + D-Fructose => ADP + D-Fructose 6-phosphate + H+ | cytosol | 2.7.1.4 | AFE_RS07250 | -
Mannose-6-phosphate isomerase | D-Mannose 6-phosphate <=> D-Fructose 6-phosphate | cytosol | 5.3.1.8 | AFE_RS00385 or WP_041645777.1 | -
Phosphoglucomutase | D-Glucose 1-phosphate <=> D-Glucose 6-phosphate | cytosol | 5.4.2.5 | gpmI | -
Fructose-1-phosphate kinase | ATP + D-Fructose 1-phosphate => ADP + D-Fructose 1,6-bisphosphate + H+ | cytosol | 2.7.1.56 | AFE_RS08380 | -
Glycerol-3-phosphate dehydrogenase (NADP) | Glycerol 3-phosphate + NADP+ <=> Dihydroxyacetone phosphate + H+ + NADPH | cytosol | 1.1.1.94 | AFE_RS09800 | -
Galactokinase | ATP + D-Galactose <=> ADP + Alpha-D-Galactose 1-phosphate + H+ | cytosol | 2.7.1.6 | - | -
UDPglucose--hexose-1-phosphate uridylyltransferase | Alpha-D-Galactose 1-phosphate + UDPglucose <=> D-Glucose 1-phosphate + UDPgalactose | cytosol | 2.7.7.12 | - | -
UDPglucose 4-epimerase | UDPglucose <=> UDPgalactose | cytosol | 5.1.3.2 | AFE_RS04510 or WP_012607013.1 | -
Aldose-1-epimerase | Beta D-Galactose => D-Galactose | periplasm | 5.1.3.3 | AFE_RS11115 | -
Hydroxypyruvate isomerase | Hydroxypyruvate <=> 2-Hydroxy-3-oxopropanoate | cytosol | 5.3.1.22 | - | -
Tartronate semialdehyde reductase | 2-Hydroxy-3-oxopropanoate + H+ + NADH <=> (R)-Glycerate + NAD+ | cytosol | 1.1.1.60 | - | -
Hydroxypyruvate reductase (NADH) | H+ + Hydroxypyruvate + NADH => (R)-Glycerate + NAD+ | cytosol | 1.1.1.81 | AFE_RS14470 or serA | -
Lactaldehyde dehydrogenase | H2O + L-Lactaldehyde + NAD+ => 2 H+ + L-Lactate + NADH | cytosol | 1.2.1.22 | AFE_RS03295 or adh | -
Methylmalonyl-CoA mutase | Succinyl-CoA => (S)-Methylmalonyl-CoA | cytosol | - | - | -
Maltooligosyltrehalose synthase (maltoheptaose) | Maltoheptaose => Maltopentaosyltrehalose | cytosol | - | treY | -
Maltooligosyltrehalose trehalohydrolase (maltopentaosyltrehalose) | H2O + Maltopentaosyltrehalose => Maltopentaose + Trehalose | cytosol | - | WP_012536957.1 | -
Amylomaltase (maltopentaose) | Maltose + Maltopentaose => D-Glucose + Maltohexaose | cytosol | 2.4.1.25 | - | -
Maltooligosyltrehalose synthase (maltohexaose) | Maltohexaose => Maltotetraosyltrehalose | cytosol | - | treY | -
Maltooligosyltrehalose trehalohydrolase (maltotetraosyltrehalose) | H2O + Maltotetraosyltrehalose => Maltotetraose + Trehalose | cytosol | - | WP_012536957.1 | -
Amylomaltase (maltotetraose) | Maltose + Maltotetraose => D-Glucose + Maltopentaose | cytosol | 2.4.1.25 | - | -
Maltooligosyltrehalose synthase (maltopentaose) | Maltopentaose => Maltotriosyltrehalose | cytosol | - | treY | -
Maltooligosyltrehalose trehalohydrolase (maltotriosyltrehalose) | H2O + Maltotriosyltrehalose => Maltotriose + Trehalose | cytosol | - | WP_012536957.1 | -
Amylomaltase (maltotriose) | Maltose + Maltotriose => D-Glucose + Maltotetraose | cytosol | 2.4.1.25 | - | -
Maltooligosyltrehalose synthase (maltotetraose) | Maltotetraose => Maltosyltrehalose | cytosol | - | treY | -
Maltooligosyltrehalose trehalohydrolase (maltosyltrehalose) | H2O + Maltosyltrehalose => Maltose + Trehalose | cytosol | - | WP_012536957.1 | -
Maltose trehalose isomerase | Trehalose <=> Maltose | cytosol | 5.4.99.16 | - | -
Alpha,alpha-trehalase | H2O + Trehalose => 2 D-Glucose | cytosol | 3.2.1.28 | - | -
Phosphoglycolate phosphatase | 2-Phosphoglycolate + H2O => Glycolate + Phosphate | cytosol | 3.1.3.18 | AFE_RS14875 or AFE_RS10280 or AFE_RS06850 | -
Glycolate oxidase | Glycolate + Ubiquinone-8 => Glyoxylate + Ubiquinol-8 | cytosol | - | AFE_RS08200 or (WP_012607162.1 and AFE_RS07725) or (glcF and WP_012607162.1 and AFE_RS07725) | -
Glycolate oxidase | Glycolate + Menaquinone 8 => Glyoxylate + Menaquinol 8 | cytosol | - | AFE_RS08200 or (AFE_RS00650 and AFE_RS08200) or (WP_012607162.1 and AFE_RS07725) or (glcF and WP_012607162.1 and AFE_RS07725) | -
Glycolate oxidase | 2-Demethylmenaquinone 8 + Glycolate => 2-Demethylmenaquinol 8 + Glyoxylate | cytosol | - | AFE_RS08200 or (WP_012607162.1 and AFE_RS07725) or (glcF and WP_012607162.1 and AFE_RS07725) | -
Phosphomannomutase | D-Mannose 1-phosphate <=> D-Mannose 6-phosphate | cytosol | 5.4.2.8 | WP_012606691.1 | -
Phosphopentomutase | Alpha-D-Ribose 1-phosphate <=> Alpha-D-Ribose 5-phosphate | cytosol | 5.4.2, 5.4.2.2, 5.4.2.7 | AFE_RS10685 | -
Phosphate acetyltransferase | Phosphate + Propanoyl-CoA => CoA + Propanoyl phosphate | cytosol | 2.3.1.8 | - | -
Alpha,alpha-trehalase (periplasm) | H2O + Trehalose => 2 D-Glucose | periplasm | 3.2.1.28 | - | -

Genes: AFE_RS14245, AFE_RS13885, AFE_RS03295, exaC, adh, mutS, AFE_RS00120, AFE_RS10285, WP_012535753.1, AFE_RS07965, WP_012607195.1, AFE_RS08380, AFE_RS09800, AFE_RS11115, AFE_RS08200, WP_012607162.1, AFE_RS07725, glcF, AFE_RS00650, AFE_RS07250, AFE_RS14470, serA, AFE_RS00385, WP_041645777.1, WP_012536957.1, treY, AFE_RS14875, AFE_RS10280, AFE_RS06850, gpmI, WP_012606691.1, AFE_RS08395, AFE_RS10685, AFE_RS04510, WP_012607013.1